Galactose metabolism in Salegentibacter flavus DSM 17794
Subsystem of EMBL GEMs Salegentibacter flavus DSM 17794, a genome-scale metabolic model of Salegentibacter flavus DSM 17794. It holds 3 reactions and 2 genes.
The model file names no subsystems; reactions are grouped by the subsystem or pathway that their identifiers have in BiGG, VMH, KEGG or MetaCyc, so a group may be only a fragment of its pathway.

1. 6-phospho-beta-galactosidase (6PGALSZ)
   H2O + Lactose-6-phosphate → D-Glucose + D-Galactose 6-phosphate  (cytosol)
   Genes: WP_093411322.1

2. Galactose-6-phosphate isomerase (GAL6PI)
   D-Galactose 6-phosphate ⇌ D-Tagatose 6-phosphate  (cytosol)

3. Galactose 1 phosphate uridylyltransferase (GALT), EC 2.7.7.64
   Alpha-D-Galactose 1-phosphate + H+ + UTP ⇌ Diphosphate + UDPgalactose  (cytosol)
   Genes: WP_093411220.1